Pathway: Terpenoid backbone biosynthesis - Maribacter hydrothermalis
KEGG pathway mart00900
Organism: Maribacter hydrothermalis (Prokaryotes > Bacteria > Bacteroidota > Maribacter)
Derived from the reference map by orthology, which does not show that the pathway is active here.
Class: Metabolism > Metabolism of terpenoids and polyketides

[C10-C20 isoprenoid biosynthesis, bacteria (module M00364, complete in this genome)]
Step 1: Dimethylallyl diphosphate + Isopentenyl diphosphate => Geranyl diphosphate. Dimethylallyl diphosphate + Isopentenyl diphosphate <=> Diphosphate + Geranyl diphosphate (R01658, EC 2.5.1.1). Catalysed by geranylgeranyl diphosphate synthase, type II: BTR34_09525.
Step 2: Geranyl diphosphate + Isopentenyl diphosphate => trans,trans-Farnesyl diphosphate. Geranyl diphosphate + Isopentenyl diphosphate <=> Diphosphate + trans,trans-Farnesyl diphosphate (R02003, EC 2.5.1.10). Catalysed by geranylgeranyl diphosphate synthase, type II: BTR34_09525.
Step 3: trans,trans-Farnesyl diphosphate + Isopentenyl diphosphate => Geranylgeranyl diphosphate. trans,trans-Farnesyl diphosphate + Isopentenyl diphosphate <=> Diphosphate + Geranylgeranyl diphosphate (R02061, EC 2.5.1.29). Catalysed by geranylgeranyl diphosphate synthase, type II: BTR34_09525.

[C5 isoprenoid biosynthesis, mevalonate pathway (module M00095, partly present)]
Step 1: Acetyl-CoA <=> Acetoacetyl-CoA. 2 Acetyl-CoA <=> CoA + Acetoacetyl-CoA (R00238, EC 2.3.1.9). Catalysed by acetyl-CoA C-acetyltransferase: BTR34_02440.
Step 2: Acetoacetyl-CoA + Acetyl-CoA => (S)-3-Hydroxy-3-methylglutaryl-CoA. Reaction R01978. No gene is listed for this step.
Step 3: (S)-3-Hydroxy-3-methylglutaryl-CoA => (R)-Mevalonate. Reaction R02082. No gene is listed for this step.
Step 4: (R)-Mevalonate => (R)-5-Phosphomevalonate. ATP + (R)-Mevalonate <=> ADP + (R)-5-Phosphomevalonate (R02245, EC 2.7.1.36). Catalysed by mevalonate kinase: BTR34_06245.
Step 5: (R)-5-Phosphomevalonate => (R)-5-Diphosphomevalonate. Reaction R03245. No gene is listed for this step.
Step 6: (R)-5-Diphosphomevalonate => Isopentenyl diphosphate. ATP + (R)-5-Diphosphomevalonate <=> ADP + Orthophosphate + Isopentenyl diphosphate + CO2 (R01121, EC 4.1.1.33). Catalysed by diphosphomevalonate decarboxylase: BTR34_06250.
Step 7: Isopentenyl diphosphate <=> Dimethylallyl diphosphate (R01123, EC 5.3.3.2). Catalysed by isopentenyl-diphosphate Delta-isomerase: BTR34_03245.

[Further reactions]
* (S)-3-Hydroxy-3-methylglutaryl-CoA <=> (R)-Mevalonate. (R)-Mevalonate + CoA + 2 NAD+ <=> (S)-3-Hydroxy-3-methylglutaryl-CoA + 2 NADH + 2 H+ (R02081, EC 1.1.1.88). Catalysed by hydroxymethylglutaryl-CoA reductase: BTR34_05945.
* D-Glyceraldehyde 3-phosphate + Pyruvate <=> 1-Deoxy-D-xylulose 5-phosphate. Pyruvate + D-Glyceraldehyde 3-phosphate <=> 1-Deoxy-D-xylulose 5-phosphate + CO2 (R05636, EC 2.2.1.7). Catalysed by 1-deoxy-D-xylulose-5-phosphate synthase: BTR34_09430.
* trans,trans-Farnesyl diphosphate => di-trans,poly-cis-Undecaprenyl diphosphate. trans,trans-Farnesyl diphosphate + 8 Isopentenyl diphosphate <=> di-trans,poly-cis-Undecaprenyl diphosphate + 8 Diphosphate (R06447, EC 2.5.1.31). Catalysed by undecaprenyl diphosphate synthase: BTR34_11390.
* trans,trans-Farnesyl diphosphate => all-trans-Octaprenyl diphosphate. trans,trans-Farnesyl diphosphate + 5 Isopentenyl diphosphate <=> all-trans-Octaprenyl diphosphate + 5 Diphosphate (R09248, EC 2.5.1.90). Catalysed by octaprenyl-diphosphate synthase: BTR34_04290.
* S-Farnesyl protein => Protein C-terminal S-farnesyl-L-cysteine. S-Farnesyl protein + H2O <=> Protein C-terminal S-farnesyl-L-cysteine + Peptide (R09845, EC 3.4.24.84). Catalysed by STE24 endopeptidase: BTR34_14345.

[Modules complete in this genome]
* C10-C20 isoprenoid biosynthesis, bacteria (M00364)
